A KEGG organism pathway
Organism: Athene noctua (little owl) (Eukaryotes > Animals > Birds > Strigiformes)
Genes are placed on KEGG's reference pathway by orthology. The organism may not use every step.
Only part of this genome's gene assignments is listed here.

Interactions and regulation (reference wiring, genes placed by orthology)
  GSK3B inhibits CCND1/CCND2/CCND3 by phosphorylation.
  The complex of RBL1 + E2F5/E2F4 + TFDP1/TFDP2 represses expression of MYC.
  MYC inhibits ZBTB17.
  ZBTB17 induces expression of 141973602 [CDKN2B].
  141973602 [CDKN2B] inhibits the complex of CDK4/CDK6 + CCND1/CCND2/CCND3.
  The complex of CDK4/CDK6 + CCND1/CCND2/CCND3 inhibits RBL1 and RB1 by phosphorylation.
  RBL1 dissociates from the complex of TFDP1/TFDP2 + E2F5/E2F4.
  RB1 dissociates from the complex of TFDP1/TFDP2 + E2F1/E2F2.
  The complex of TFDP1/TFDP2 + E2F1/E2F2 induces expression of CCNE2/CCNE1.
  The complex of SMAD4 + SMAD2/SMAD3 induces expression of 141973602 [CDKN2B].
  The complex of SMAD4 + SMAD2/SMAD3 represses expression of MYC.
  TGFB2/TGFB3 indirectly activates SMAD2/SMAD3.
  SKP1/CUL1/RBX1 inhibits CDKN1B by ubiquitination.
  CDKN1B binds the complex of CDK4/CDK6 + CCND1/CCND2/CCND3.
  CDKN1B inhibits the complex of CDK2 + CCNA1.
  The complex of CDK2 + CCNA1 inhibits RB1, E2F1/E2F2 and FZR1 by phosphorylation.
  MDM2 inhibits RB1.
  ATM/ATR activates CHEK1 by phosphorylation.
  CHEK1 inhibits CDC25A and CDC25B by phosphorylation.
  CDC25A activates CDK4/CDK6, CDK2 and CDK1 by dephosphorylation.
  CDC25B activates CDK1 by dephosphorylation.
  ESPL1 inhibits the complex of SMC3 + STAG1/STAG2/141961214 [STAG1_2] + RAD21 + SMC1B/SMC1A.
  SFN inhibits CCNB2/CCNB3.
  BUB1 binds BUB3.
  YWHAQ group (YWHAQ, YWHAZ, YWHAB, YWHAE, YWHAH, YWHAG) binds CDC25B.
  The complex of BUB1B + MAD2L1/MAD2L2 + BUB3 inhibits ANAPC1 group (ANAPC1, ANAPC2, CDC27, ANAPC5, CDC16, ANAPC7, CDC23, ANAPC10, ANAPC11, CDC26, ANAPC13, ANAPC15, ANAPC16).
  The complex of CDC20 + ANAPC1 group indirectly activates the complex of FZR1 + ANAPC1 group.
  The complex of FZR1 + ANAPC1 group inhibits PLK1 by ubiquitination.
  PLK1 activates CDC25B by phosphorylation.
  CDK7 activates CDK1 and CDK2 by phosphorylation.
  PCNA inhibits the complex of CDK4/CDK6 + CCND1/CCND2/CCND3.
  The complex of CDK1 + CCNA1 phosphorylates RB1.
  The complex of CDK1 + CCNB2/CCNB3 activates PLK1 by phosphorylation.
  SKP1/CUL1/RBX1 inhibits the complex of CDK2 + CCNE2/CCNE1 by ubiquitination.
  The complex of CDK2 + CCNE2/CCNE1 inhibits CDKN1B and RB1 by phosphorylation.
  ABL1 binds RB1.
  HDAC2/HDAC1 binds RB1.
  WEE1 inhibits CDK1 by phosphorylation.
  ANAPC1 group inhibits FZR1.
  CDC14A/CDC14B activates the complex of FZR1 + ANAPC1 group by dephosphorylation.

Genes
  CDK1 (141968981): cyclin-dependent kinase 1 [K02087; EC 2.7.11.22, 2.7.11.23]
  CDK4 (141971899): cyclin-dependent kinase 4 [K02089; EC 2.7.11.22]
  CDK6 (141957049): cyclin-dependent kinase 6 [K02091; EC 2.7.11.22]
  BUB1 (141957851): checkpoint serine/threonine-protein kinase [K02178; EC 2.7.11.1]
  BUB3 (141961530): cell cycle arrest protein BUB3 [K02180]
  CDK7 (141973112): cyclin-dependent kinase 7 [K02202; EC 2.7.11.22, 2.7.11.23]
  CDK2 (141972019): cyclin-dependent kinase 2 [K02206; EC 2.7.11.22]
  MCM5 (141958511): DNA replication licensing factor MCM5 [K02209; EC 5.6.2.3]
  MCM4 (141956876): DNA replication licensing factor MCM4 [K02212; EC 5.6.2.3]
  CHEK1 (141970705): serine/threonine-protein kinase CHEK1 [K02216; EC 2.7.11.1]
  ESPL1 (141971823): separase [K02365; EC 3.4.22.49]
  MAD2L1 (141960186): mitotic spindle assembly checkpoint protein MAD2 [K02537]
  MCM2 (141964110): DNA replication licensing factor MCM2 [K02540; EC 5.6.2.3]
  MCM3 (141967575): DNA replication licensing factor MCM3 [K02541; EC 5.6.2.3]
  MCM6 (141962414): DNA replication licensing factor MCM6 [K02542; EC 5.6.2.3]
  ORC1 (141960559): origin recognition complex subunit 1 [K02603]
  ORC2 (141962770): origin recognition complex subunit 2 [K02604]
  ORC4 (141962261): origin recognition complex subunit 4 [K02606]
  ORC5 (141959386): origin recognition complex subunit 5 [K02607]
  GSK3B (141956477): glycogen synthase kinase 3 beta [K03083; EC 2.7.11.26]
  SKP1 (141965094): S-phase kinase-associated protein 1 [K03094]
  CUL1 (141958174): cullin 1 [K03347]
  ANAPC1 (141963386): anaphase-promoting complex subunit 1 [K03348]
  ANAPC2 (141968814): anaphase-promoting complex subunit 2 [K03349]
  CDC27 (141970303): anaphase-promoting complex subunit 3 [K03350]
  ANAPC5 (141967342): anaphase-promoting complex subunit 5 [K03352]
  CDC16 (141972605): anaphase-promoting complex subunit 6 [K03353]
  ANAPC7 (141967295): anaphase-promoting complex subunit 7 [K03354]
  CDC23 (141965014): anaphase-promoting complex subunit 8 [K03355]
  ANAPC10 (141960142): anaphase-promoting complex subunit 10 [K03357]
  ANAPC11 (141967823): anaphase-promoting complex subunit 11 [K03358]
  CDC26 (141968639): anaphase-promoting complex subunit 12 [K03359]
  CDC20 (141960628): cell division cycle 20, cofactor of APC complex [K03363]
  FZR1 (141970987): cell division cycle 20-like protein 1, cofactor of APC complex [K03364]
  PPP2R1A (141972495): serine/threonine-protein phosphatase 2A regulatory subunit A [K03456]
  RBX1 (141959115): E3 ubiquitin-protein ligase RBX1 [K03868; EC 2.3.2.32]
  MYC (141957266): Myc proto-oncogene protein [K04377]
  PPP2CB (141960212): serine/threonine-protein phosphatase 2A catalytic subunit [K04382; EC 3.1.3.16]
  PPP2CA (141965048): serine/threonine-protein phosphatase 2A catalytic subunit [K04382; EC 3.1.3.16]
  EP300 (141959116): E1A/CREB-binding protein [K04498; EC 2.3.1.48]
  CREBBP (141966751): E1A/CREB-binding protein [K04498; EC 2.3.1.48]
  SMAD2 (141973210): mothers against decapentaplegic homolog 2 [K04500]
  SMAD4 (141973087): mothers against decapentaplegic homolog 4 [K04501]
  CCND1 (141966156): G1/S-specific cyclin-D1 [K04503]
  RBL1 (141966919): retinoblastoma-like protein 1 [K04681]
  E2F5 (141957380): transcription factor E2F4/5 [K04682]
  E2F4 (141963977): transcription factor E2F4/5 [K04682]
  TFDP1 (141972654): transcription factor Dp-1 [K04683]
  141973602: cyclin-dependent kinase inhibitor 2B [K04685]
  ATM (141965010): serine-protein kinase ATM [K04728; EC 2.7.11.1]
  PCNA (141971297): proliferating cell nuclear antigen [K04802]
  CDC25B (141959538): M-phase inducer phosphatase 2 [K05866; EC 3.1.3.48]
  HDAC2 (141956125): histone deacetylase 1/2 [K06067; EC 3.5.1.98]
  HDAC1 (141969839): histone deacetylase 1/2 [K06067; EC 3.5.1.98]
  RB1 (141963583): retinoblastoma-associated protein [K06618]
  ABL1 (141968595): abelson tyrosine-protein kinase 1 [K06619; EC 2.7.10.2]
  CDKN1B (141958852): cyclin-dependent kinase inhibitor 1B [K06624]
  CCNE2 (141957350): G1/S-specific cyclin-E1 [K06626]
  CCNE1 (141963969): G1/S-specific cyclin-E1 [K06626]
  CCNA1 (141973370): cyclin-A [K06627]
  CDC45 (141967397): cell division control protein 45 [K06628]
  DBF4 (141957936): protein DBF4 [K06629]
  DBF4B (141970135): protein DBF4 [K06629]
  YWHAE (141968439): 14-3-3 protein epsilon [K06630]
  PLK1 (141966541): polo-like kinase 1 [K06631; EC 2.7.11.21]
  WEE1 (141965837): wee1-like protein kinase [K06632; EC 2.7.11.1]
  SMC1B (141958414): structural maintenance of chromosome 1 [K06636]
  SMC1A (141973002): structural maintenance of chromosome 1 [K06636]
  BUB1B (141965929): mitotic checkpoint serine/threonine-protein kinase BUB1 beta [K06637; EC 2.7.11.1]
  CDC14A (141960721): cell division cycle 14 [K06639; EC 3.1.3.16, 3.1.3.48]
  CDC14B (141973964): cell division cycle 14 [K06639; EC 3.1.3.16, 3.1.3.48]
  ATR (141963167): serine/threonine-protein kinase ATR [K06640; EC 2.7.11.1]
  MDM2 (141959241): E3 ubiquitin-protein ligase Mdm2 [K06643; EC 2.3.2.27]
  SFN (141969924): stratifin [K06644]
  CDC25A (141957187): M-phase inducer phosphatase 1 [K06645; EC 3.1.3.48]
  SMC3 (141961122): structural maintenance of chromosome 3 (chondroitin sulfate proteoglycan 6) [K06669]
  RAD21 (141957296): cohesin complex subunit SCC1 [K06670]
  141961214: cohesin complex subunit SA-1/2 [K06671]
  STAG1 (141963016): cohesin complex subunit SA-1/2 [K06671]
  STAG2 (141964815): cohesin complex subunit SA-1/2 [K06671]
  NIPBL (141973773): cohesin loading factor subunit SCC2 [K06672]
  E2F2 (141969923): transcription factor E2F2 [K09389]
  TFDP2 (141963026): transcription factor Dp-2 [K09392]
  CCND2 (141958869): G1/S-specific cyclin-D2 [K10151]
  CCND3 (141969575): G1/S-specific cyclin-D3 [K10152]
  ZBTB17 (141969378): zinc finger and BTB domain-containing protein 17 [K10500]
  ATRX (141964733): transcriptional regulator ATRX [K10779]
  MAU2 (141971096): MAternally affected uncoordination [K11266]
  PDS5A (141960061): sister chromatid cohesion protein PDS5 [K11267]
  PDS5B (141964247): sister chromatid cohesion protein PDS5 [K11267]
  ESCO1 (141957505): N-acetyltransferase [K11268; EC 2.3.1.-]
  ESCO2 (141967173): N-acetyltransferase [K11268; EC 2.3.1.-]
  DDX11 (141958483): chromosome transmission fidelity protein 1 [K11273; EC 5.6.2.7]
  HDAC8 (141964787): histone deacetylase 8 [K11405; EC 3.5.1.98]
  NDC80 (141956894): kinetochore protein NDC80 [K11547]
  SGO1 (141956705): shugoshin-like 1 [K11580]
  PPP2R5A (141956478): serine/threonine-protein phosphatase 2A regulatory subunit B' [K11584]
  PPP2R5D (141957555): serine/threonine-protein phosphatase 2A regulatory subunit B' [K11584]
  PPP2R5C (141961629): serine/threonine-protein phosphatase 2A regulatory subunit B' [K11584]
  PPP2R5E (141961685): serine/threonine-protein phosphatase 2A regulatory subunit B' [K11584]
  ANAPC13 (141963209): anaphase-promoting complex subunit 13 [K12456]
  TGFB2 (141956496): transforming growth factor beta-2 [K13376]
  TGFB3 (141962209): transforming growth factor beta-3 [K13377]
  MAD2L2 (141969116): mitotic spindle assembly checkpoint protein MAD2B [K13728]
  YWHAQ (141955942): 14-3-3 protein beta/theta/zeta [K16197]
  YWHAZ (141957323): 14-3-3 protein beta/theta/zeta [K16197]
  YWHAB (141966797): 14-3-3 protein beta/theta/zeta [K16197]
  YWHAH (141967411): 14-3-3 protein gamma/eta [K16198]
  YWHAG (141968181): 14-3-3 protein gamma/eta [K16198]
  E2F1 (141966976): transcription factor E2F1 [K17454]
  CCNB2 (141965295): G2/mitotic-specific cyclin-B2 [K21770]
  CCNB3 (141964660): G2/mitotic-specific cyclin-B3 [K21771]
  TRIP13 (141956996): pachytene checkpoint protein 2 [K22399]
  SMAD3 (141965293): mothers against decapentaplegic homolog 3 [K23605]
  WAPL (141969065): wings apart-like protein [K25163]
  ANAPC15 (141966594): anaphase-promoting complex subunit 15 [K25228]
  ANAPC16 (141968944): anaphase-promoting complex subunit 16 [K25229]

This pathway is Cell cycle - Athene noctua (little owl).
KEGG pathway anoc04110
Class: Cellular Processes > Cell growth and death
